Starch biosynthesis in Gossypium klotzschianum

Class: Glycan biosynthesis. Proteins placed by automatic annotation (unreviewed entries).

Member: glucose-1-phosphate adenylyltransferase (EC 2.7.7.27). Genes: Goklo_023446 (A0A7J8TQP7), Goklo_016994 (A0A7J8UGD5), Goklo_011258 (A0A7J8V8I4), Goklo_007440 (A0A7J8W2X1)
  alpha-D-glucose 1-phosphate + ATP + H(+) = ADP-alpha-D-glucose + diphosphate [RHEA:12120]
Member: starch synthase (EC 2.4.1.21). Genes: Goklo_011104 (A0A7J8V808), Goklo_007138 (A0A7J8VKE2), Goklo_003449 (A0A7J8VKQ8), Goklo_003657 (A0A7J8VL78)
  [(1->4)-alpha-D-glucosyl](n) + ADP-alpha-D-glucose = [(1->4)-alpha-D-glucosyl](n+1) + ADP + H(+) [RHEA:18189]
Other members. Genes: Goklo_013966 (A0A7J8U619), Goklo_015981 (A0A7J8UCH5), Goklo_018680 (A0A7J8ULG8), Goklo_009526 (A0A7J8V3E4), Goklo_012924 (A0A7J8VEH7)
